Organism: Homo sapiens
Evidence: text mining, prediction, high-throughput screens or automatic expansion of pathway diagrams; not curated as such by hand

Text-mined or predicted regulation:
Transcription factors without a cited paper, each regulates transcription of [this gene product]: ASCL1, BACH1, CTCFL, ESRRA, GABPA, HMGN3, KLF9, MNT, MYCN, NR2F1, SNAI2, SREBF2, TFAP2A, THAP1, USF1, ZHX1, ZKSCAN1 [ReMap, DoRothEA confidence D]; CEBPA, CTCF, E2F1, EGR1, ETS1, HNF4A, MITF, TFAP2C, ZNF263 [PAZAR, DoRothEA confidence D]; FOXA1 [ENCODE-proximal, JASPAR, PAZAR, DoRothEA confidence C]; MYC [ENCODE-proximal]

Target: MACROD1
Identifier: Q9BQ69
Protein name: ADP-ribose glycohydrolase MACROD1